One subsystem of EMBL GEMs Streptomyces niveus SCSIO 3406, a genome-scale metabolic model of Streptomyces niveus SCSIO 3406: 10 reactions and 15 genes.
The model file names no subsystems; reactions are grouped by the subsystem or pathway that their identifiers have in BiGG, VMH, KEGG or MetaCyc, so a group may be only a fragment of its pathway.

reaction | equation | compartment | EC | gene rule | PMID
D-serine dehydrogenase | NADP+ + D-Serine ⇌ 2-Aminomalonate semialdehyde + H+ + NADPH | cytosol | - | WP_078075679.1 | -
L-serine dehydrogenase | NADP+ + L-Serine ⇌ 2-Aminomalonate semialdehyde + H+ + NADPH | cytosol | 1.1.1.276 | WP_078075679.1 | -
Glycerate kinase | ATP + (R)-Glycerate → D-Glycerate 2-phosphate + ADP + H+ | cytosol | 2.7.1.31 | WP_078073627.1 | -
Phosphoglycerate dehydrogenase | 3-Phospho-D-glycerate + NAD+ → 3-Phosphohydroxypyruvate + H+ + NADH | cytosol | 1.1.1.95 | WP_078073789.1 or WP_078074920.1 or WP_078077321.1 or WP_078078912.1 | -
Phosphoserine transaminase | 3-Phosphohydroxypyruvate + L-Glutamate → 2-Oxoglutarate + O-Phospho-L-serine | cytosol | 2.6.1.52 | WP_078076649.1 | -
Phosphoserine phosphatase (L-serine) | H2O + O-Phospho-L-serine → Phosphate + L-Serine | cytosol | 3.1.3.3 | WP_078075709.1 or WP_078078012.1 | -
Glycine hydroxymethyltransferase, reversible | L-Serine + 5,6,7,8-Tetrahydrofolate ⇌ Glycine + H2O + 5,10-Methylenetetrahydrofolate | cytosol | 2.1.2.1 | WP_078074963.1 | -
Glycine C-acetyltransferase | Acetyl-CoA + Glycine ⇌ L-2-Amino-3-oxobutanoate + CoA | cytosol | 2.3.1.37 | WP_078074190.1 | -
L-serine deaminase | L-Serine → Ammonium + Pyruvate | cytosol | 4.3.1.19 | WP_078074964.1 or WP_078075364.1 or WP_078076058.1 | -
L-threonine dehydrogenase | NAD+ + L-Threonine → L-2-Amino-3-oxobutanoate + H+ + NADH | cytosol | 1.1.1.103 | WP_078074191.1 | -

Subsystem: Glycine and Serine Metabolism